Endosomal Sorting Complex Required For Transport (ESCRT)

Organism: Mus musculus
Source: Reactome R-MMU-917729; GO: endosomal transport (GO:0016197)

Inferred computationally, by protein orthology, from the curated human pathway; names of forms and residue numbers follow that pathway's proteins.

References, PMID: 17450176, 19345195, 17988873

Part of: Membrane Trafficking

Steps in order:

Reaction 1: Cargo Recognition And Sorting
ESCRT-0/Cargo Complex [endosome membrane] + ESCRT-I [endosome membrane] => ESCRT-I/Cargo Complex [endosome membrane] + ESCRT-0 [cytosol]
Where:
  ESCRT-0/Cargo Complex = complex of Ubiquinated and PIP3 Endosmal Membrane Bound Cargo, ESCRT-0
  Ubiquinated and PIP3 Endosmal Membrane Bound Cargo = complex of ubiquitin, PIP3
  ubiquitin = any of Uba52(1-76), Ubb(1-76), Rps27a(1-76), UBC(1-76)
  PIP3 = 1-phosphatidyl-1D-myo-inositol 3,4,5-trisphosphate(7-)
  ESCRT-0 = complex of STAM, HGS
  STAM = any of STAM, STAM2
  ESCRT-I = complex of MVB12,UBAP1, Vps28, VPS37, TSG101
  MVB12,UBAP1 = any of MVB12, UBAP1
  MVB12 = any of MVB12A, MVB12B
  VPS37 = any of Vps37a, VPS37B, VPS37C, VPS37D
  ESCRT-I/Cargo Complex = complex of Ubiquinated and PIP3 Endosmal Membrane Bound Cargo, ESCRT-I
References, PMID: 19345195, 14624836, 15218037
Leads to: step 2

Reaction 2: Cargo Sequestration
ESCRT-II [cytosol] + ESCRT-I/Cargo Complex [endosome membrane] => ESCRT-II/Cargo Complex [endosome membrane] + ESCRT-I [endosome membrane]
Where:
  ESCRT-II = complex of SNF8, 2 VPS25, VPS36
  ESCRT-II/Cargo Complex = complex of ESCRT-II, Ubiquinated and PIP3 Endosmal Membrane Bound Cargo
References, PMID: 19345195, 21757351, 15218037
Leads to: step 3

Reaction 3: MVB Vesicle Formation
ESCRT-III [cytosol] + ESCRT-II/Cargo Complex [endosome membrane] => ESCRT-II [cytosol] + ESCRT-III/Cargo Complex [endosome membrane]
Where:
  ESCRT-III = complex of CHMP7, CHMP3, CHMP6, CHMP2, CHMP4
  CHMP2 = any of CHMP2A, CHMP2B
  CHMP4 = any of CHMP4B, CHMP4C
  ESCRT-III/Cargo Complex = complex of Ubiquinated and PIP3 Endosmal Membrane Bound Cargo, ESCRT-III
References, PMID: 16371348, 19345195, 16973552
Leads to: step 4

Reaction 4: ESCRT Disassembly
ESCRT-III/Cargo Complex [endosome membrane] + ATP [cytosol] => CHMP7 [cytosol] + Ubiquinated and PIP3 Endosmal Membrane Bound Cargo [endocytic vesicle membrane] + ADP [cytosol] + CHMP3 [cytosol] + CHMP6 [cytosol] + CHMP2 [cytosol] + CHMP4 [cytosol] + Pi [cytosol]
Enzyme or catalyst: Vps/Vta1 [cytosol], ATP hydrolysis activity (EC 3.6.1.3)
Where:
  Vps/Vta1 = complex of VTA1, VPS4A, CHMP5, VPS4B
References, PMID: 19345195, 15075231, 11563910

Members (30): Chmp2a, Chmp2b, Chmp3, Chmp4b, Chmp4c, Chmp5, Chmp6, Chmp7, Hgs, Mvb12a, Mvb12b, Rps27a, Snf8, Stam, Stam2, Tsg101, Uba52, Ubap1, Ubb, Ubc, Vps25, Vps28, Vps36, Vps37a, Vps37b, Vps37c, Vps37d, Vps4a, Vps4b, Vta1